L-tryptophan degradation via kynurenine pathway in Candidimonas nitroreducens

Class: Amino-acid degradation. Proteins placed by automatic annotation (unreviewed entries).

Sub-pathway: L-kynurenine from L-tryptophan
Step 1 of 2: tryptophan 2,3-dioxygenase (EC 1.13.11.11). Genes: kynA (CEY11_22540, A0A225LZH6)
  L-tryptophan + O2 = N-formyl-L-kynurenine [RHEA:24536]
Step 2 of 2: arylformamidase (EC 3.5.1.9). Genes: kynB (CEY11_16045, A0A225MDQ2)
  N-formyl-L-kynurenine + H2O = L-kynurenine + formate + H(+) [RHEA:13009]
